Organism: Elaeis guineensis
Source: MapMan bin assignment (PLAZA 5.0)

Genes assigned to this bin (14):
p5.00_sc00003_p0302, p5.00_sc00004_p0097, p5.00_sc00007_p0092, p5.00_sc00015_p0034, p5.00_sc00033_p0118, p5.00_sc00047_p0059, p5.00_sc00071_p0103, p5.00_sc00074_p0047, p5.00_sc00106_p0013, p5.00_sc00130_p0016, p5.00_sc00205_p0029, p5.00_sc00210_p0025, p5.00_sc00296_p0004, p5.00_sc00486_p0002

MapMan bin: Solute transport > carrier-mediated transport > DMT superfamily > NST-TPT group > nucleotide sugar transporter (URGT/UXT)
Identifier: 24.2.1.1.3
Parent bin: Solute transport > carrier-mediated transport > DMT superfamily > NST-TPT group
